Organism: Chenopodium quinoa
Source: MapMan bin assignment (PLAZA 5.0)

Protein kinase (5):
- AUR62003647
- AUR62012211
- AUR62017810
- AUR62017957
- LOC110699238 (systemin receptor SR160-like)

Protein kinase (3):
AUR62035434 LOC110682814 LOC110688695

Kinase inhibitor (2):
AUR62042173 LOC110696559

Signalling protein kinase (12):
LOC110713927 LOC110699050 LOC110738570 LOC110731516 LOC110683376 LOC110740112 AUR62041588 LOC110711085 AUR62043000 AUR62010671 LOC110688343 LOC110702433

MapMan bin: Phytohormone action > brassinosteroid > perception and signal transduction > receptor complex
Identifier: 11.3.2.1
Parent bin: Phytohormone action > brassinosteroid > perception and signal transduction
Child terms with annotated genes: Phytohormone action > brassinosteroid > perception and signal transduction > receptor complex > receptor protein kinase (BRI/BRL) (5); Phytohormone action > brassinosteroid > perception and signal transduction > receptor complex > co-receptor protein kinase (BAK/SERK) (3); Phytohormone action > brassinosteroid > perception and signal transduction > receptor complex > receptor kinase inhibitor (BKI) (2); Phytohormone action > brassinosteroid > perception and signal transduction > receptor complex > signalling protein kinase (BSK) (12)
